Type IVB secretion/DNA transfer system in Micromonospora aurantiaca ATCC 27029

Genome GCF_000145235.1 (Actinomycetota); 1 of 7 orthologous groups present.

- DotG, Type IVB secretion/DNA transfer system protein DotG/IcmE, contains pentapeptide repeats (COG1357): MICAU_RS05485 (WP_013284298.1, 793 aa), MICAU_RS05665 (WP_013284334.1, 197 aa), MICAU_RS06120 (WP_013284421.1, 220 aa), MICAU_RS16315 (WP_244879609.1, 291 aa), MICAU_RS16765 (WP_013286519.1, 1924 aa), MICAU_RS20060 (WP_049794834.1, 107 aa), MICAU_RS20340 (WP_041799059.1, 231 aa), MICAU_RS20345 (WP_013287223.1, 210 aa)
Not found in this genome: DotC (COG6034), DotD (COG6035), DotE (COG6036), DotF (COG6037), DotH (COG6038), DotN (COG6039)
